Organism: Cyanidioschyzon merolae
Source: MapMan bin assignment (Mercator4 X4, Ensembl Plants 39)

Core beta-oxidation (2):
CYME_CMK115C, CYME_CMR380C

Auxiliary activities (1):
- CYME_CMK139C (enoyl-CoA hydratase, mitochondrial precursor)

Glyoxylate cycle (2):
CYME_CMA040C CYME_CMJ293C

MapMan bin: Lipid metabolism > lipid degradation > fatty acid degradation
Identifier: 5.7.3
Parent bin: Lipid metabolism > lipid degradation
Child terms with annotated genes: Lipid metabolism > lipid degradation > fatty acid degradation > core beta-oxidation (2); Lipid metabolism > lipid degradation > fatty acid degradation > auxiliary degradation activities (1); Lipid metabolism > lipid degradation > fatty acid degradation > glyoxylate cycle (2)
